CHD chromatin remodelers

Organism: Danio rerio
Source: Reactome R-DRE-9937848

Inferred computationally, by protein orthology, from the curated human pathway; names of forms and residue numbers follow that pathway's proteins.

Part of: ATP-dependent chromatin remodelers
Sub-pathways:
- CHD3, CHD4, CHD5 subfamily
- CHD1 and CHD2 subfamily
- CHD6, CHD7, CHD8, CHD9 subfamily

PMID: 19927129, 16372014, 22575888, 37190088, 20832723, 10021337, 17350655, 21278251, 26895424, 28977666, 38367868, 25825869, 38971208, 21623345, 28096241, 7739555, 28512350, 10811623, 34725129, 16263726, 38081975, 18042460

Members (sub-pathways included) (82): A0A2R8QPC3, E7EY65, E7FE07, R4GE15, adnpa, cbx1a, cbx1b, cbx3a, cdc73, cdk2ap2, chd4b, chd7, chd8, cherp, ctnnb1, ctr9, ddx42, ddx46, dhx15, gatad2ab, h2af1al, h2ax, h2ax1, h2az2a, h2az2b, hdac1, hist1h2a10, hist1h2a3, hist1h2a4, hist1h2a6, hist2h2l, hist2h3ca1, ikzf2, leo1, mbd2, mta1, mta2, nr2c2, paf1, phf5a, prkcbp1l, puf60a, rbbp4, rbbp7, sf3a1, sf3a2, sf3a3, sf3b1, sf3b2, sf3b3, sf3b4, sf3b5, si:ch1073-153i20.5, si:ch1073-159d7.11, si:ch1073-159d7.2, si:ch211-113a14.25, si:dkey-23a13.22, si:dkey-261m9.19, si:dkey-261m9.6, skic8, smndc1, snrpa1, snrpb, snrpb2, snrpd1, snrpd3l, snrpe, snrpf, snrpg, ssrp1a, sumo1, supt16h, tcf19l, u2surp, ube2ib, wdr5, zgc:113090, zgc:173585, zgc:173587, zgc:194989, znf532, znf687b